Cellular respiration > pyruvate oxidation > mitochondrial pyruvate dehydrogenase complex > component E2
Avicennia marina, MapMan bin assignment (PLAZA 5.0)

Identifier: 2.2.1.2
Parent bin: Cellular respiration > pyruvate oxidation > mitochondrial pyruvate dehydrogenase complex

Genes assigned to this bin (2):
- MSTRG.22564
- MSTRG.27515
